CRISPR-Cas system in Actinomyces naeslundii FDAARGOS 1037

Genome GCF_016127855.1 (Actinomycetota); 2 of 46 orthologous groups present.

- Cas1, CRISPR-Cas system-associated integrase Cas1 (COG1518): I6H94_RS06395 (WP_003783712.1, 301 aa)
- Cas9, CRISPR-Cas system type-II protein Cas9 (COG3513): I6H94_RS06390 (WP_232621541.1, 1088 aa)
Not found in this genome: Cas3 (COG1203), Csm5 (COG1332), Cmr4 (COG1336), Csm3 (COG1337), Cas2 (COG1343), Cas10 (COG1353), Cmr1 (COG1367), Csm2 (COG1421), Cas4 (COG1468), Csx1 (COG1517), Csm4 (COG1567), Cas6 (COG1583), Cmr6 (COG1604), Cas5 (COG1688), Cmr3 (COG1769), Cas7 (COG1857), Cas3 (COG2254), Cmr5 (COG3337), Csa3 (COG3415), Cas7 (COG3649), Csm6 (COG4006), Cas4 (COG4343), Cas6a (COG5551), Cas10d (COG5930), Cas12a (COG5931), Cas3f (COG5932), Cas5f (COG5933), Cas6e (COG5934), Cas6f (COG5935), Cas7f (COG5936), Cas8a4 (COG5937), Cas8b1 (COG5938), Cas8b2 (COG5939), Cas8b3 (COG5940), Cas8c (COG5941), Cas8e (COG5942), Cas8f (COG5943), Cas8g1 (COG5944), Csb1gr7 (COG5945), Csb5gr5 (COG5946), Csc1gr5 (COG5947), Csc2gr7 (COG5948), Cse2gr11 (COG5949), Csx10gr5 (COG5950)
